Biotin metabolism in Corynebacterium pacaense
Subsystem of 1816684.3 (emmamglass/ProbioticsAndWomensHealth), a genome-scale metabolic model of Corynebacterium pacaense. It holds 3 reactions and 2 genes.
The model file names no subsystems; reactions are grouped by the subsystem or pathway that their identifiers have in BiGG, VMH, KEGG or MetaCyc, so a group may be only a fragment of its pathway.
The model names genes by KEGG entries, such as cef:CE0740. These are probably homologs, not this organism's own genes.

1. Biotin:CoA ligase (AMP-forming) (rxn00792_c), EC 6.2.1.11, 6.3.4.10, 6.3.4.11
   BIOT + ATP → Biotinyl-5-AMP + PPi  (cytosol)
   Genes: cef:CE0740

2. Biotinyl-5'-AMP:apo-[carboxylase] ligase (AMP-forming) (rxn06864_c), EC 6.3.4.10, 6.3.4.11, 6.3.4.15
   Apo-[carboxylase] + Biotinyl-5-AMP ⇌ AMP + Holo-[carboxylase] + 2 H+  (cytosol)
   Genes: cef:CE0740

3. 7,8-Diaminononanoate:carbon-dioxide cyclo-ligase (rxn27785_c), EC 6.3.3.3
   7-8-Diaminononanoate + ATP + CO2 → Dethiobiotin + ADP + Phosphate + 3 H+  (cytosol)
   Genes: sgl:SG1466